Riboflavin/FAD biosynthesis in Pseudolabrys sp. FHR47

Genome GCF_005153485.1 (Alphaproteobacteria); 7 of 12 orthologous groups present.

- ribA, GTP cyclohydrolase II (COG0807; EC 3.5.4.25): E8Q40_RS15360 (WP_137045363.1, 403 aa), E8Q40_RS15805 (WP_137045445.1, 418 aa), E8Q40_RS16705 (WP_246662885.1, 363 aa)
  GTP + 4 H2O = 2,5-diamino-6-hydroxy-4-(5-phosphoribosylamino)-pyrimidine + formate + 2 phosphate + 3 H(+)
- RibD1, Diaminohydroxyphosphoribosylaminopyrimidine deaminase (COG0117; EC 3.5.4.26): E8Q40_RS12735 (WP_137044912.1, 379 aa)
  2,5-diamino-6-hydroxy-4-(5-phosphoribosylamino)-pyrimidine + H2O + H(+) = 5-amino-6-(5-phospho-D-ribosylamino)uracil + NH4(+)
- RibD2, 5-amino-6-(5-phosphoribosylamino)uracil reductase (COG1985; EC 1.1.1.193): E8Q40_RS12735 (WP_137044912.1, 379 aa)
  5-amino-6-(5-phospho-D-ribitylamino)uracil + NADP(+) = 5-amino-6-(5-phospho-D-ribosylamino)uracil + NADPH + H(+)
- RibB, 3,4-dihydroxy-2-butanone 4-phosphate synthase (COG0108; EC 4.1.99.12): E8Q40_RS15345 (WP_246662870.1, 196 aa), E8Q40_RS15360 (WP_137045363.1, 403 aa), E8Q40_RS16705 (WP_246662885.1, 363 aa)
  D-ribulose 5-phosphate = (2S)-2-hydroxy-3-oxobutyl phosphate + formate + H(+)
- RibE, 6,7-dimethyl-8-ribityllumazine synthase (COG0054; EC 2.5.1.78): E8Q40_RS12720 (WP_137044909.1, 170 aa)
  (2S)-2-hydroxy-3-oxobutyl phosphate + 5-amino-6-(D-ribitylamino)uracil = 6,7-dimethyl-8-(1-D-ribityl)lumazine + phosphate + 2 H2O + H(+)
- RibC, Riboflavin synthase (COG0307; EC 2.5.1.9): E8Q40_RS12730 (WP_137044911.1, 201 aa)
  2 6,7-dimethyl-8-(1-D-ribityl)lumazine + H(+) = 5-amino-6-(D-ribitylamino)uracil + riboflavin
- RibF1, FAD synthase (COG0196; EC 2.7.7.2): E8Q40_RS06840 (WP_137043669.1, 326 aa)
  FMN + ATP + H(+) = FAD + diphosphate
Not found in this genome: gch3 (COG2429), ArfB (COG1402), RibCA (COG1731), RifK (COG1339), RibL (COG0615)
